Pantothenate and CoA biosynthesis - Chryseobacterium carnipullorum
KEGG pathway ccau00770
Organism: Chryseobacterium carnipullorum (Prokaryotes > Bacteria > Bacteroidota > Chryseobacterium)
Derived from the reference map by orthology, which does not show that the pathway is active here.
Class: Metabolism > Metabolism of cofactors and vitamins

## Pantothenate biosynthesis, valine/L-aspartate => pantothenate (module M00119, complete in this genome)
Step 1: L-Valine <=> 3-Methyl-2-oxobutanoic acid. L-Valine + 2-Oxoglutarate <=> 3-Methyl-2-oxobutanoic acid + L-Glutamate (R01214, EC 2.6.1.42). Catalysed by branched-chain amino acid aminotransferase: EG346_20935, ilvE (EG346_23775).
Step 2: 3-Methyl-2-oxobutanoic acid => 2-Dehydropantoate. 5,10-Methylenetetrahydrofolate + 3-Methyl-2-oxobutanoic acid + H2O <=> Tetrahydrofolate + 2-Dehydropantoate (R01226, EC 2.1.2.11). Catalysed by 3-methyl-2-oxobutanoate hydroxymethyltransferase: panB (EG346_07915).
Step 3: 2-Dehydropantoate <=> (R)-Pantoate. (R)-Pantoate + NADP+ <=> 2-Dehydropantoate + NADPH + H+ (R02472, EC 1.1.1.169). Catalysed by 2-dehydropantoate 2-reductase: EG346_21560.
Step 4: New starting compound: L-Aspartate => beta-Alanine. L-Aspartate <=> beta-Alanine + CO2 (R00489, EC 4.1.1.11). Catalysed by aspartate 1-decarboxylase: EG346_11385.
Step 5: (R)-Pantoate + beta-Alanine => Pantothenate. ATP + (R)-Pantoate + beta-Alanine <=> AMP + Diphosphate + Pantothenate (R02473, EC 6.3.2.1). Catalysed by pantoate--beta-alanine ligase: EG346_01340.

## Coenzyme A biosynthesis, pantothenate => CoA (module M00120, complete in this genome)
Step 1: Pantothenate => D-4'-Phosphopantothenate. ATP + Pantothenate <=> ADP + D-4'-Phosphopantothenate (R03018, EC 2.7.1.33). Catalysed by type III pantothenate kinase: EG346_05285.
Step 2: D-4'-Phosphopantothenate => (R)-4'-Phosphopantothenoyl-L-cysteine. CTP + D-4'-Phosphopantothenate + L-Cysteine <=> CMP + Diphosphate + (R)-4'-Phosphopantothenoyl-L-cysteine (R04231, EC 6.3.2.5). Catalysed by phosphopantothenoylcysteine decarboxylase / phosphopantothenate---cysteine ligase: coaBC (EG346_07535).
Step 3: (R)-4'-Phosphopantothenoyl-L-cysteine => Pantetheine 4'-phosphate. (R)-4'-Phosphopantothenoyl-L-cysteine <=> Pantetheine 4'-phosphate + CO2 (R03269, EC 4.1.1.36). Catalysed by phosphopantothenoylcysteine decarboxylase / phosphopantothenate---cysteine ligase: coaBC.
Step 4: Pantetheine 4'-phosphate <=> Dephospho-CoA. ATP + Pantetheine 4'-phosphate <=> Diphosphate + Dephospho-CoA (R03035, EC 2.7.7.3). Catalysed by pantetheine-phosphate adenylyltransferase: EG346_02640.
Step 5: Dephospho-CoA => CoA. ATP + Dephospho-CoA <=> ADP + CoA (R00130, EC 2.7.1.24). Catalysed by dephospho-CoA kinase: EG346_09315.

## Further reactions
- 3-Aminopropanal => beta-Alanine. 3-Aminopropanal + NAD+ + H2O <=> beta-Alanine + NADH + H+ (R00904, EC 1.2.1.3). Catalysed by aldehyde dehydrogenase (NAD+): EG346_09385, EG346_14600, EG346_18125.
- Acyl-carrier protein => Pantetheine 4'-phosphate + Apo-[acyl-carrier protein]. Acyl-carrier protein + H2O <=> Pantetheine 4'-phosphate + Apo-[acyl-carrier protein] (R01623, EC 3.1.4.14). Catalysed by acyl carrier protein phosphodiesterase: EG346_10185.
- Pyruvate => (S)-2-Acetolactate. (S)-2-Acetolactate + CO2 <=> 2 Pyruvate (R00226, EC 2.2.1.6). Catalysed by acetolactate synthase I/II/III large subunit: ilvB (EG346_23765); acetolactate synthase I/III small subunit: EG346_23760.
- (S)-2-Acetolactate => (R)-2,3-Dihydroxy-3-methylbutanoate. (R)-2,3-Dihydroxy-3-methylbutanoate + NADP+ <=> (S)-2-Acetolactate + NADPH + H+ (R04439, EC 1.1.1.86). Catalysed by ketol-acid reductoisomerase: ilvC (EG346_23755).
- (R)-2,3-Dihydroxy-3-methylbutanoate => 3-Methyl-2-oxobutanoic acid. (R)-2,3-Dihydroxy-3-methylbutanoate <=> 3-Methyl-2-oxobutanoic acid + H2O (R04441, EC 4.2.1.9). Catalysed by dihydroxy-acid dehydratase: ilvD (EG346_23770).
- Pantetheine => Pantetheine 4'-phosphate. ATP + Pantetheine <=> ADP + Pantetheine 4'-phosphate (R02971, EC 2.7.1.33). Catalysed by type III pantothenate kinase: EG346_05285.
- N-((R)-Pantothenoyl)-L-cysteine => (R)-4'-Phosphopantothenoyl-L-cysteine. ATP + N-((R)-Pantothenoyl)-L-cysteine <=> ADP + (R)-4'-Phosphopantothenoyl-L-cysteine (R04391, EC 2.7.1.33). Catalysed by type III pantothenate kinase: EG346_05285.

## Modules complete in this genome
- Valine/isoleucine biosynthesis, pyruvate => valine / 2-oxobutanoate => isoleucine (M00019)
- Pantothenate biosynthesis, valine/L-aspartate => pantothenate (M00119)
- Coenzyme A biosynthesis, pantothenate => CoA (M00120)
